A KEGG organism pathway
Organism: Sodalis ligni (Prokaryotes > Bacteria > Enterobacteria > Sodalis)
Projected from a reference pathway through KEGG orthologs, so not all of it need apply to this organism.

[Reactions]
Bromoxynil => 3,5-Dibromo-4-hydroxybenzamide. Bromoxynil + H2O <=> 3,5-Dibromo-4-hydroxybenzamide (R07780, EC 4.2.1.84). Catalysed by nitrile hydratase subunit alpha: nthA (GTU79_08610), nthA (GTU79_17390); nitrile hydratase subunit beta: nthB (GTU79_17385).
5-Fluoromuconolactone => 2-Maleylacetate. 5-Fluoromuconolactone + H2O <=> 2-Maleylacetate + Hydrofluoric acid (R08120, EC 3.1.1.45). Catalysed by carboxymethylenebutenolidase: GTU79_01185.
4-Fluoromuconolactone => 2-Maleylacetate. 4-Fluoromuconolactone + H2O <=> 2-Maleylacetate + Hydrofluoric acid (R08121, EC 3.1.1.45). Catalysed by carboxymethylenebutenolidase: GTU79_01185.

This pathway is Fluorobenzoate degradation - Sodalis ligni.
KEGG pathway slig00364
Class: Metabolism > Xenobiotics biodegradation and metabolism
